3-deoxy-D-manno-octulosonate biosynthesis in Enterobacter genomosp. O

Class: Carbohydrate biosynthesis. Proteins placed by automatic annotation (unreviewed entries).

Sub-pathway: 3-deoxy-D-manno-octulosonate from D-ribulose 5-phosphate
Step 2 of 3: 3-deoxy-8-phosphooctulonate synthase (EC 2.5.1.55). Genes: kdsA (AWI28_18330, A0A0X4EMR3)
  D-arabinose 5-phosphate + phosphoenolpyruvate + H2O = 3-deoxy-alpha-D-manno-2-octulosonate-8-phosphate + phosphate [RHEA:14053]
Step 3 of 3: 3-deoxy-manno-octulosonate-8-phosphatase (EC 3.1.3.45). Genes: AWI28_01250 (A0A0X4EI87)
  3-deoxy-alpha-D-manno-2-octulosonate-8-phosphate + H2O = 3-deoxy-alpha-D-manno-oct-2-ulosonate + phosphate [RHEA:11500]
